Cholesterol biosynthesis in Physeter macrocephalus

Class: Steroid biosynthesis. Proteins placed by automatic annotation (unreviewed entries).

Member: Delta(14)-sterol reductase (EC 1.3.1.70). Genes: TM7SF2 (A0A2Y9FBP2)
  4,4-dimethyl-5alpha-cholesta-8,24-dien-3beta-ol + NADP(+) = 4,4-dimethyl-5alpha-cholesta-8,14,24-trien-3beta-ol + NADPH + H(+) [RHEA:18561]
  5alpha-cholest-8,14-dien-3beta-ol + NADPH + H(+) = 5alpha-cholest-8-en-3beta-ol + NADP(+) [RHEA:46456]
  4,4-dimethyl-8,14-cholestadien-3beta-ol + NADPH + H(+) = 4,4-dimethyl-5alpha-cholest-8-en-3beta-ol + NADP(+) [RHEA:46812]
Member: diphosphomevalonate decarboxylase (EC 4.1.1.33). Genes: MVD (A0A2Y9FLP9)
  (R)-5-diphosphomevalonate + ATP = isopentenyl diphosphate + ADP + CO2 + phosphate [RHEA:23732]
Member: 7-dehydrocholesterol reductase (EC 1.3.1.21); cholesterol-5,6-oxide hydrolase (EC 3.3.2.11). Genes: DHCR7 (A0A2Y9F484)
  cholesterol + NADP(+) = 7-dehydrocholesterol + NADPH + H(+) [RHEA:23984]
  7-dehydrodesmosterol + NADPH + H(+) = desmosterol + NADP(+) [RHEA:46740]
  5,6alpha-epoxy-5alpha-cholestan-3beta-ol + H2O = 5alpha-cholestane-3beta,5,6beta-triol [RHEA:11964]
  5,6beta-epoxy-5beta-cholestan-3beta-ol + H2O = 5alpha-cholestane-3beta,5,6beta-triol [RHEA:15113]
Member: Delta(14)-sterol reductase (EC 1.3.1.70). Genes: LBR (A0A2Y9FSA1)
  5alpha-cholest-8,14-dien-3beta-ol + NADPH + H(+) = 5alpha-cholest-8-en-3beta-ol + NADP(+) [RHEA:46456]
  4,4-dimethyl-8,14-cholestadien-3beta-ol + NADPH + H(+) = 4,4-dimethyl-5alpha-cholest-8-en-3beta-ol + NADP(+) [RHEA:46812]
  4,4-dimethyl-5alpha-cholesta-8,24-dien-3beta-ol + NADP(+) = 4,4-dimethyl-5alpha-cholesta-8,14,24-trien-3beta-ol + NADPH + H(+) [RHEA:18561]
Member: Delta(14)-sterol reductase (EC 1.3.1.70). Genes: TM7SF2 (A0A2Y9FC63)
  4,4-dimethyl-8,14-cholestadien-3beta-ol + NADPH + H(+) = 4,4-dimethyl-5alpha-cholest-8-en-3beta-ol + NADP(+) [RHEA:46812]
  5alpha-cholest-8,14-dien-3beta-ol + NADPH + H(+) = 5alpha-cholest-8-en-3beta-ol + NADP(+) [RHEA:46456]
  4,4-dimethyl-5alpha-cholesta-8,24-dien-3beta-ol + NADP(+) = 4,4-dimethyl-5alpha-cholesta-8,14,24-trien-3beta-ol + NADPH + H(+) [RHEA:18561]
